# Streptomycin biosynthesis - Svornostia abyssi
KEGG pathway pbaj00521
Organism: Svornostia abyssi (Prokaryotes > Bacteria > Actinomycetota > Svornostia)
The steps and any description are KEGG's general ones. This genome's genes are matched to them by orthology.
Class: Metabolism > Biosynthesis of other secondary metabolites

dTDP-L-Rha biosynthesis, Glc-1P => dTDP-L-Rha (module M00793, complete in this genome)
Step 1: D-Glucose 1-phosphate => dTDP-glucose. dTTP + D-Glucose 1-phosphate <=> Diphosphate + dTDP-glucose (R02328, EC 2.7.7.24). Catalysed by glucose-1-phosphate thymidylyltransferase: LRS13_01880.
Step 2: dTDP-glucose => dTDP-4-oxo-6-deoxy-D-glucose. dTDP-glucose <=> dTDP-4-oxo-6-deoxy-D-glucose + H2O (R06513, EC 4.2.1.46). Catalysed by dTDP-glucose 4,6-dehydratase: LRS13_01070, rfbB (LRS13_01890).
Step 3: dTDP-4-oxo-6-deoxy-D-glucose <=> dTDP-4-dehydro-beta-L-rhamnose (R06514, EC 5.1.3.13). Catalysed by dTDP-4-dehydrorhamnose 3,5-epimerase: rfbC (LRS13_00860), LRS13_14820.
Step 4: dTDP-4-dehydro-beta-L-rhamnose => dTDP-L-rhamnose. dTDP-L-rhamnose + NADP+ <=> dTDP-4-dehydro-beta-L-rhamnose + NADPH + H+ (R02777, EC 1.1.1.133). Catalysed by dTDP-4-dehydrorhamnose reductase: rfbD (LRS13_01885).

Further reactions
- D-Glucose 6-phosphate <=> 1D-myo-Inositol 3-phosphate (R07324, EC 5.5.1.4). Catalysed by myo-inositol-1-phosphate synthase: LRS13_05310.
- 1D-myo-Inositol 3-phosphate => myo-Inositol. 1D-myo-Inositol 3-phosphate + H2O <=> myo-Inositol + Orthophosphate (R01187, EC 3.1.3.25). Catalysed by myo-inositol-1(or 4)-monophosphatase: LRS13_02205, LRS13_03520, LRS13_14450.
- D-Glucose => D-Glucose 6-phosphate. ATP + D-Glucose <=> ADP + D-Glucose 6-phosphate (R00299, EC 2.7.1.2). Catalysed by glucokinase: LRS13_06060, LRS13_11365.

Modules complete in this genome
- dTDP-L-Rha biosynthesis, Glc-1P => dTDP-L-Rha (M00793)
